# Protein biosynthesis > organelle machinery > mitochondrial ribosome biogenesis > large ribosomal subunit proteome > component bL25m

Organism: Lotus japonicus
Source: MapMan bin assignment (MapMan store resource 543)

Genes assigned to this bin (2):
- lotjagi1g1v0647700
- lotjagi4g1v0108000

Identifier: 17.6.1.2.23
Parent bin: Protein biosynthesis > organelle machinery > mitochondrial ribosome biogenesis > large ribosomal subunit proteome
